Organism: Micromonas commoda
Source: MapMan bin assignment (PLAZA 5.0)

Genes assigned to this bin (1):
- MCO01G668

MapMan bin: Multi-process regulation > phosphatidylinositol and inositol phosphate system > degradation > SAC phosphoinositide phosphatase activities > SAC-group-II  phosphoinositide 3-/4-phosphatase
Identifier: 27.5.2.7.2
Parent bin: Multi-process regulation > phosphatidylinositol and inositol phosphate system > degradation > SAC phosphoinositide phosphatase activities
